Vitamin B6 metabolism - Edaphobacter paludis
KEGG pathway epl00750
Organism: Edaphobacter paludis (Prokaryotes > Bacteria > Acidobacteriota > Edaphobacter)
The steps and any description are KEGG's general ones. This genome's genes are matched to them by orthology.
Only part of this genome's gene assignments is listed here.
Class: Metabolism > Metabolism of cofactors and vitamins

Reactions:
Pyridoxine phosphate => Pyridoxal phosphate. Pyridoxine phosphate + Oxygen <=> Hydrogen peroxide + Pyridoxal phosphate (R00278, EC 1.4.3.5). Catalysed by pyridoxamine 5'-phosphate oxidase: pdxH (P4G45_04610).
D-Ribose 5-phosphate + D-Glyceraldehyde 3-phosphate + L-Glutamine => Pyridoxal phosphate. D-Ribose 5-phosphate + D-Glyceraldehyde 3-phosphate + L-Glutamine <=> Pyridoxal phosphate + L-Glutamate + 3 H2O + Orthophosphate (R10089, EC 4.3.3.6). Catalysed by pyridoxal 5'-phosphate synthase pdxS subunit: pdxS (P4G45_06365); pyridoxal 5'-phosphate synthase pdxT subunit: pdxT (P4G45_08475).
O-Phospho-4-hydroxy-L-threonine => 4-Hydroxy-L-threonine. O-Phospho-4-hydroxy-L-threonine + H2O <=> 4-Hydroxy-L-threonine + Orthophosphate (R05086, EC 4.2.3.1). Catalysed by threonine synthase: thrC (P4G45_07445), thrC (P4G45_11425).
Pyridoxine <=> Pyridoxal. Pyridoxine + Oxygen <=> Pyridoxal + Hydrogen peroxide (R01711, EC 1.4.3.5). Catalysed by pyridoxamine 5'-phosphate oxidase: pdxH.
Pyridoxamine phosphate => Pyridoxal phosphate. Pyridoxamine phosphate + H2O + Oxygen <=> Pyridoxal phosphate + Ammonia + Hydrogen peroxide (R00277, EC 1.4.3.5). Catalysed by pyridoxamine 5'-phosphate oxidase: pdxH.
Pyridoxamine <=> Pyridoxal. Pyridoxamine + H2O + Oxygen <=> Pyridoxal + Ammonia + Hydrogen peroxide (R01710, EC 1.4.3.5). Catalysed by pyridoxamine 5'-phosphate oxidase: pdxH.

Modules complete in this genome:
Pyridoxal phosphate biosynthesis, R5P + glyceraldehyde-3P + glutamine => pyridoxal-P (M00916)
